Regulon: ONIVA02G03810 targets (part 2 of 2)
Species: Oryza nivara
Database: PlantRegMap
Method: promoter scan with the factor's binding motif, no further support

Genes with the motif in their promoter, continued:
ONIVA05G19720 ONIVA05G19750 ONIVA05G19810 ONIVA05G19900 ONIVA05G20130 ONIVA05G20270 ONIVA05G20730 ONIVA05G20750 ONIVA05G20810 ONIVA05G20990 ONIVA05G21190 ONIVA05G21300 ONIVA05G21320 ONIVA05G21490 ONIVA05G21520 ONIVA05G21730 ONIVA05G21750 ONIVA05G22070 ONIVA05G22460 ONIVA05G22490 ONIVA05G22500 ONIVA05G22750 ONIVA05G22820 ONIVA05G23120 ONIVA05G23230
ONIVA05G23250 ONIVA05G23420 ONIVA05G24290 ONIVA05G24390 ONIVA05G24570 ONIVA05G24650 ONIVA05G24780 ONIVA05G24850 ONIVA05G24860 ONIVA05G25160 ONIVA05G25220 ONIVA05G25230 ONIVA05G25410 ONIVA05G25660 ONIVA05G25710 ONIVA05G25850 ONIVA05G25880 ONIVA05G25990 ONIVA05G26040 ONIVA05G26130 ONIVA05G26360 ONIVA05G26400 ONIVA05G26540 ONIVA05G26560 ONIVA05G26640
ONIVA05G26650 ONIVA05G26690 ONIVA05G26770 ONIVA05G26800 ONIVA05G26860 ONIVA05G26910 ONIVA05G26950 ONIVA05G27110 ONIVA05G27190 ONIVA05G27250 ONIVA05G27470 ONIVA05G27510 ONIVA05G27660 ONIVA05G27740 ONIVA05G27750 ONIVA05G28240 ONIVA05G28300 ONIVA05G28520 ONIVA05G28580 ONIVA05G28600 ONIVA05G28950 ONIVA05G29270 ONIVA05G29400 ONIVA05G29850 ONIVA05G30180
ONIVA05G30260 ONIVA05G30300 ONIVA05G30310 ONIVA06G00080 ONIVA06G00190 ONIVA06G00230 ONIVA06G00250 ONIVA06G00350 ONIVA06G00360 ONIVA06G00390 ONIVA06G00400 ONIVA06G00580 ONIVA06G00710 ONIVA06G01070 ONIVA06G01300 ONIVA06G01330 ONIVA06G01500 ONIVA06G01560 ONIVA06G01760 ONIVA06G01910 ONIVA06G01980 ONIVA06G01990 ONIVA06G02050 ONIVA06G02290 ONIVA06G02350
ONIVA06G02460 ONIVA06G02560 ONIVA06G02620 ONIVA06G02680 ONIVA06G02760 ONIVA06G02860 ONIVA06G02890 ONIVA06G02950 ONIVA06G02980 ONIVA06G03100 ONIVA06G03120 ONIVA06G03130 ONIVA06G03330 ONIVA06G03460 ONIVA06G03490 ONIVA06G03500 ONIVA06G03530 ONIVA06G03720 ONIVA06G03870 ONIVA06G04420 ONIVA06G04430 ONIVA06G04550 ONIVA06G04910 ONIVA06G05300 ONIVA06G05410
ONIVA06G05910 ONIVA06G06010 ONIVA06G06400 ONIVA06G06470 ONIVA06G06530 ONIVA06G06580 ONIVA06G07200 ONIVA06G07210 ONIVA06G07590 ONIVA06G07730 ONIVA06G07740 ONIVA06G07880 ONIVA06G07910 ONIVA06G08060 ONIVA06G08290 ONIVA06G08540 ONIVA06G08550 ONIVA06G08760 ONIVA06G09010 ONIVA06G09170 ONIVA06G09340 ONIVA06G09500 ONIVA06G09510 ONIVA06G09600 ONIVA06G09690
ONIVA06G09970 ONIVA06G09980 ONIVA06G10040 ONIVA06G10400 ONIVA06G10630 ONIVA06G10660 ONIVA06G10910 ONIVA06G10940 ONIVA06G10990 ONIVA06G11240 ONIVA06G11290 ONIVA06G11410 ONIVA06G11750 ONIVA06G11760 ONIVA06G11840 ONIVA06G11930 ONIVA06G12240 ONIVA06G12480 ONIVA06G12530 ONIVA06G12710 ONIVA06G12730 ONIVA06G12840 ONIVA06G13220 ONIVA06G13230 ONIVA06G13290
ONIVA06G13390 ONIVA06G13560 ONIVA06G13600 ONIVA06G13630 ONIVA06G13710 ONIVA06G13830 ONIVA06G13880 ONIVA06G14150 ONIVA06G14160 ONIVA06G14260 ONIVA06G14360 ONIVA06G14370 ONIVA06G14460 ONIVA06G14470 ONIVA06G14590 ONIVA06G14650 ONIVA06G14670 ONIVA06G14680 ONIVA06G14900 ONIVA06G14960 ONIVA06G14970 ONIVA06G15220 ONIVA06G15230 ONIVA06G15240 ONIVA06G15260
ONIVA06G15310 ONIVA06G15510 ONIVA06G15570 ONIVA06G16070 ONIVA06G16080 ONIVA06G16280 ONIVA06G16320 ONIVA06G16370 ONIVA06G16400 ONIVA06G16430 ONIVA06G16840 ONIVA06G16870 ONIVA06G16990 ONIVA06G17000 ONIVA06G17070 ONIVA06G17150 ONIVA06G17160 ONIVA06G17310 ONIVA06G17360 ONIVA06G17610 ONIVA06G17660 ONIVA06G17730 ONIVA06G17870 ONIVA06G17940 ONIVA06G17950
ONIVA06G18220 ONIVA06G18270 ONIVA06G18280 ONIVA06G18310 ONIVA06G18330 ONIVA06G18350 ONIVA06G18590 ONIVA06G18630 ONIVA06G18880 ONIVA06G18980 ONIVA06G19310 ONIVA06G19360 ONIVA06G19690 ONIVA06G19750 ONIVA06G20220 ONIVA06G20350 ONIVA06G20500 ONIVA06G20510 ONIVA06G20550 ONIVA06G20620 ONIVA06G20640 ONIVA06G21330 ONIVA06G21370 ONIVA06G21590 ONIVA06G21650
ONIVA06G21670 ONIVA06G21740 ONIVA06G21820 ONIVA06G21860 ONIVA06G21950 ONIVA06G22030 ONIVA06G22200 ONIVA06G22210 ONIVA06G22340 ONIVA06G22600 ONIVA06G22670 ONIVA06G22830 ONIVA06G22950 ONIVA06G22980 ONIVA06G23090 ONIVA06G23550 ONIVA06G23560 ONIVA06G23570 ONIVA06G23880 ONIVA06G23990 ONIVA06G24070 ONIVA06G24080 ONIVA06G24200 ONIVA06G24240 ONIVA06G24350
ONIVA06G24440 ONIVA06G24560 ONIVA06G24670 ONIVA06G24700 ONIVA06G24770 ONIVA06G24800 ONIVA06G24920 ONIVA06G24980 ONIVA06G25040 ONIVA06G25070 ONIVA06G25090 ONIVA06G25120 ONIVA06G25220 ONIVA06G25730 ONIVA06G25750 ONIVA06G25870 ONIVA06G25910 ONIVA06G25980 ONIVA06G25990 ONIVA06G26010 ONIVA06G26020 ONIVA06G26070 ONIVA06G26080 ONIVA06G26140 ONIVA06G26150
ONIVA06G26190 ONIVA06G26380 ONIVA06G26490 ONIVA06G26570 ONIVA06G26670 ONIVA06G26790 ONIVA06G26800 ONIVA06G26830 ONIVA06G26900 ONIVA06G26910 ONIVA06G27140 ONIVA06G27260 ONIVA06G27300 ONIVA06G27340 ONIVA06G27360 ONIVA06G27620 ONIVA06G27630 ONIVA06G28080 ONIVA06G28200 ONIVA06G28340 ONIVA06G28380 ONIVA06G28560 ONIVA06G28670 ONIVA06G28750 ONIVA06G28870
ONIVA06G28900 ONIVA06G28940 ONIVA06G28990 ONIVA06G29010 ONIVA06G29020 ONIVA06G29270 ONIVA06G29350 ONIVA06G29360 ONIVA06G29400 ONIVA06G29430 ONIVA06G29440 ONIVA06G29450 ONIVA06G29660 ONIVA06G29810 ONIVA06G29860 ONIVA06G29920 ONIVA06G30050 ONIVA06G30130 ONIVA06G30140 ONIVA06G30410 ONIVA06G30530 ONIVA06G30620 ONIVA06G30840 ONIVA06G30870 ONIVA06G30950
ONIVA06G31040 ONIVA06G31060 ONIVA06G31220 ONIVA06G31510 ONIVA07G00040 ONIVA07G00070 ONIVA07G00100 ONIVA07G00210 ONIVA07G00470 ONIVA07G00650 ONIVA07G01330 ONIVA07G01360 ONIVA07G01380 ONIVA07G01460 ONIVA07G01470 ONIVA07G01510 ONIVA07G01930 ONIVA07G02130 ONIVA07G02140 ONIVA07G02170 ONIVA07G02310 ONIVA07G02530 ONIVA07G02650 ONIVA07G02760 ONIVA07G02780
ONIVA07G02810 ONIVA07G02970 ONIVA07G02980 ONIVA07G03160 ONIVA07G03200 ONIVA07G03260 ONIVA07G03750 ONIVA07G03760 ONIVA07G03770 ONIVA07G04200 ONIVA07G04220 ONIVA07G04500 ONIVA07G04890 ONIVA07G04960 ONIVA07G05090 ONIVA07G05550 ONIVA07G05580 ONIVA07G05760 ONIVA07G05820 ONIVA07G05920 ONIVA07G06020 ONIVA07G06060 ONIVA07G06170 ONIVA07G06180 ONIVA07G06290
ONIVA07G06450 ONIVA07G06530 ONIVA07G06640 ONIVA07G06670 ONIVA07G06770 ONIVA07G06780 ONIVA07G06830 ONIVA07G07000 ONIVA07G07060 ONIVA07G07160 ONIVA07G07170 ONIVA07G07220 ONIVA07G07360 ONIVA07G07610 ONIVA07G07810 ONIVA07G07830 ONIVA07G07940 ONIVA07G07970 ONIVA07G08080 ONIVA07G08430 ONIVA07G08470 ONIVA07G08600 ONIVA07G08620 ONIVA07G08840 ONIVA07G08850
ONIVA07G08990 ONIVA07G09120 ONIVA07G09130 ONIVA07G09310 ONIVA07G09490 ONIVA07G09500 ONIVA07G09580 ONIVA07G09730 ONIVA07G09740 ONIVA07G09750 ONIVA07G09860 ONIVA07G09980 ONIVA07G10010 ONIVA07G10310 ONIVA07G10410 ONIVA07G10480 ONIVA07G10520 ONIVA07G10530 ONIVA07G10560 ONIVA07G10680 ONIVA07G10730 ONIVA07G10830 ONIVA07G10870 ONIVA07G10880 ONIVA07G11260
ONIVA07G11350 ONIVA07G11360 ONIVA07G11450 ONIVA07G11560 ONIVA07G11680 ONIVA07G11850 ONIVA07G11920 ONIVA07G12000 ONIVA07G12020 ONIVA07G12040 ONIVA07G12080 ONIVA07G12100 ONIVA07G12180 ONIVA07G12340 ONIVA07G12400 ONIVA07G12570 ONIVA07G12680 ONIVA07G12700 ONIVA07G12760 ONIVA07G12840 ONIVA07G12940 ONIVA07G13020 ONIVA07G13330 ONIVA07G13740 ONIVA07G13850
ONIVA07G13890 ONIVA07G13970 ONIVA07G14030 ONIVA07G14120 ONIVA07G14320 ONIVA07G14400 ONIVA07G14510 ONIVA07G14590 ONIVA07G14640 ONIVA07G14790 ONIVA07G14950 ONIVA07G14970 ONIVA07G14980 ONIVA07G15090 ONIVA07G15840 ONIVA07G15960 ONIVA07G16050 ONIVA07G16150 ONIVA07G16170 ONIVA07G16350 ONIVA07G16430 ONIVA07G16450 ONIVA07G16500 ONIVA07G16730 ONIVA07G16840
ONIVA07G16860 ONIVA07G17060 ONIVA07G17100 ONIVA07G17220 ONIVA07G17320 ONIVA07G17380 ONIVA07G17490 ONIVA07G17600 ONIVA07G17630 ONIVA07G17680 ONIVA07G17750 ONIVA07G18080 ONIVA07G18360 ONIVA07G18400 ONIVA07G18450 ONIVA07G19120 ONIVA07G19170 ONIVA07G19370 ONIVA07G19760 ONIVA07G19850 ONIVA07G20190 ONIVA07G20370 ONIVA07G20380 ONIVA07G20550 ONIVA07G20610
ONIVA07G20670 ONIVA07G20790 ONIVA07G20810 ONIVA07G20910 ONIVA07G20960 ONIVA07G21130 ONIVA07G21290 ONIVA07G21460 ONIVA07G21560 ONIVA07G21580 ONIVA07G21590 ONIVA07G21760 ONIVA07G21860 ONIVA07G21900 ONIVA07G22110 ONIVA07G22400 ONIVA07G22540 ONIVA07G22630 ONIVA07G22710 ONIVA07G22780 ONIVA07G22850 ONIVA07G22860 ONIVA07G22910 ONIVA07G22970 ONIVA07G23020
ONIVA07G23030 ONIVA07G23070 ONIVA07G23560 ONIVA07G23720 ONIVA07G23780 ONIVA07G23960 ONIVA07G23970 ONIVA07G23980 ONIVA07G24040 ONIVA07G24160 ONIVA07G24680 ONIVA07G24750 ONIVA07G24930 ONIVA07G25100 ONIVA07G25200 ONIVA07G25410 ONIVA07G25540 ONIVA07G25570 ONIVA07G25630 ONIVA07G25670 ONIVA07G25780 ONIVA07G26120 ONIVA07G26390 ONIVA07G26400 ONIVA07G26790
ONIVA07G26950 ONIVA07G27010 ONIVA07G27040 ONIVA07G27050 ONIVA07G27120 ONIVA07G27150 ONIVA08G00050 ONIVA08G00060 ONIVA08G00120 ONIVA08G00210 ONIVA08G00340 ONIVA08G00350 ONIVA08G00400 ONIVA08G00420 ONIVA08G00470 ONIVA08G00610 ONIVA08G00730 ONIVA08G00780 ONIVA08G00870 ONIVA08G00950 ONIVA08G01000 ONIVA08G01020 ONIVA08G01060 ONIVA08G01080 ONIVA08G01110
ONIVA08G01220 ONIVA08G01430 ONIVA08G01560 ONIVA08G01900 ONIVA08G01910 ONIVA08G02040 ONIVA08G02070 ONIVA08G02240 ONIVA08G02260 ONIVA08G02600 ONIVA08G02630 ONIVA08G02910 ONIVA08G03180 ONIVA08G03390 ONIVA08G03420 ONIVA08G03460 ONIVA08G03500 ONIVA08G03530 ONIVA08G03590 ONIVA08G03640 ONIVA08G03650 ONIVA08G03770 ONIVA08G03840 ONIVA08G03950 ONIVA08G03990
ONIVA08G04090 ONIVA08G04140 ONIVA08G04150 ONIVA08G04160 ONIVA08G04340 ONIVA08G04530 ONIVA08G04660 ONIVA08G04870 ONIVA08G05020 ONIVA08G05580 ONIVA08G05720 ONIVA08G05800 ONIVA08G05910 ONIVA08G06090 ONIVA08G06250 ONIVA08G06270 ONIVA08G06320 ONIVA08G06360 ONIVA08G06890 ONIVA08G06930 ONIVA08G06990 ONIVA08G07580 ONIVA08G07590 ONIVA08G07710 ONIVA08G07730
ONIVA08G07760 ONIVA08G07800 ONIVA08G07870 ONIVA08G07920 ONIVA08G08000 ONIVA08G08170 ONIVA08G08470 ONIVA08G08550 ONIVA08G08580 ONIVA08G08640 ONIVA08G08730 ONIVA08G08880 ONIVA08G08970 ONIVA08G09000 ONIVA08G09050 ONIVA08G09210 ONIVA08G09240 ONIVA08G09370 ONIVA08G09430 ONIVA08G09580 ONIVA08G09640 ONIVA08G09960 ONIVA08G10010 ONIVA08G10040 ONIVA08G10080
ONIVA08G10120 ONIVA08G10220 ONIVA08G10370 ONIVA08G10440 ONIVA08G10580 ONIVA08G10610 ONIVA08G10770 ONIVA08G10790 ONIVA08G10890 ONIVA08G11120 ONIVA08G11200 ONIVA08G11330 ONIVA08G11410 ONIVA08G11450 ONIVA08G11530 ONIVA08G11630 ONIVA08G11840 ONIVA08G11920 ONIVA08G12310 ONIVA08G12390 ONIVA08G12510 ONIVA08G12540 ONIVA08G12580 ONIVA08G12660 ONIVA08G12740
ONIVA08G13180 ONIVA08G13380 ONIVA08G13390 ONIVA08G13510 ONIVA08G13730 ONIVA08G13740 ONIVA08G13750 ONIVA08G13770 ONIVA08G13850 ONIVA08G13890 ONIVA08G13910 ONIVA08G14190 ONIVA08G14570 ONIVA08G14880 ONIVA08G14960 ONIVA08G15030 ONIVA08G15040 ONIVA08G15110 ONIVA08G15170 ONIVA08G15220 ONIVA08G15430 ONIVA08G15800 ONIVA08G15960 ONIVA08G15980 ONIVA08G16230
ONIVA08G16300 ONIVA08G16330 ONIVA08G16720 ONIVA08G16900 ONIVA08G17020 ONIVA08G17160 ONIVA08G17270 ONIVA08G17320 ONIVA08G17590 ONIVA08G17650 ONIVA08G17660 ONIVA08G17720 ONIVA08G17820 ONIVA08G17840 ONIVA08G17930 ONIVA08G18110 ONIVA08G18320 ONIVA08G18330 ONIVA08G18430 ONIVA08G18520 ONIVA08G18540 ONIVA08G19090 ONIVA08G19100 ONIVA08G19390 ONIVA08G19510
ONIVA08G19760 ONIVA08G19770 ONIVA08G19780 ONIVA08G19950 ONIVA08G20040 ONIVA08G20180 ONIVA08G20260 ONIVA08G20580 ONIVA08G20670 ONIVA08G21120 ONIVA08G21410 ONIVA08G21420 ONIVA08G21450 ONIVA08G21490 ONIVA08G21710 ONIVA08G21800 ONIVA08G21890 ONIVA08G22170 ONIVA08G22180 ONIVA08G22200 ONIVA08G22280 ONIVA08G22530 ONIVA08G22680 ONIVA08G22810 ONIVA08G22830
ONIVA08G22860 ONIVA08G22970 ONIVA08G23140 ONIVA08G23240 ONIVA08G23450 ONIVA08G23500 ONIVA08G23580 ONIVA08G23650 ONIVA08G23710 ONIVA08G23810 ONIVA08G23820 ONIVA08G24140 ONIVA08G24150 ONIVA08G24170 ONIVA08G24180 ONIVA08G24700 ONIVA08G24860 ONIVA08G25060 ONIVA08G25070 ONIVA08G25080 ONIVA08G25120 ONIVA08G25160 ONIVA08G25220 ONIVA08G25450 ONIVA08G25480
ONIVA08G25590 ONIVA08G25600 ONIVA08G25630 ONIVA08G25640 ONIVA08G25700 ONIVA08G25730 ONIVA08G25850 ONIVA08G26030 ONIVA08G26220 ONIVA08G26230 ONIVA08G26330 ONIVA08G26430 ONIVA08G26490 ONIVA08G26500 ONIVA08G26620 ONIVA08G26810 ONIVA08G26840 ONIVA08G26930 ONIVA08G26970 ONIVA08G26980 ONIVA08G27000 ONIVA08G27010 ONIVA09G00390 ONIVA09G00420 ONIVA09G00680
ONIVA09G00690 ONIVA09G00710 ONIVA09G00760 ONIVA09G00830 ONIVA09G01860 ONIVA09G01870 ONIVA09G01900 ONIVA09G02090 ONIVA09G02130 ONIVA09G02260 ONIVA09G02400 ONIVA09G02660 ONIVA09G03290 ONIVA09G03330 ONIVA09G03620 ONIVA09G03730 ONIVA09G03750 ONIVA09G03800 ONIVA09G03970 ONIVA09G04090 ONIVA09G04130 ONIVA09G04530 ONIVA09G04630 ONIVA09G04650 ONIVA09G04900
ONIVA09G04930 ONIVA09G05060 ONIVA09G05500 ONIVA09G06060 ONIVA09G06170 ONIVA09G06470 ONIVA09G06690 ONIVA09G06780 ONIVA09G06840 ONIVA09G06980 ONIVA09G07110 ONIVA09G07430 ONIVA09G07480 ONIVA09G07530 ONIVA09G07830 ONIVA09G07980 ONIVA09G08080 ONIVA09G08120 ONIVA09G08140 ONIVA09G08210 ONIVA09G08310 ONIVA09G08350 ONIVA09G08430 ONIVA09G08460 ONIVA09G08470
ONIVA09G08490 ONIVA09G08550 ONIVA09G08610 ONIVA09G08630 ONIVA09G09140 ONIVA09G09310 ONIVA09G09540 ONIVA09G09650 ONIVA09G09670 ONIVA09G09800 ONIVA09G09820 ONIVA09G10090 ONIVA09G10210 ONIVA09G10320 ONIVA09G10400 ONIVA09G10540 ONIVA09G10680 ONIVA09G10720 ONIVA09G10880 ONIVA09G11030 ONIVA09G11080 ONIVA09G11180 ONIVA09G11440 ONIVA09G11450 ONIVA09G11640
ONIVA09G11750 ONIVA09G11850 ONIVA09G11880 ONIVA09G11940 ONIVA09G12400 ONIVA09G12490 ONIVA09G12510 ONIVA09G12610 ONIVA09G12690 ONIVA09G12730 ONIVA09G12750 ONIVA09G13070 ONIVA09G13080 ONIVA09G13140 ONIVA09G13240 ONIVA09G13390 ONIVA09G13570 ONIVA09G14050 ONIVA09G14160 ONIVA09G14180 ONIVA09G14240 ONIVA09G14290 ONIVA09G14320 ONIVA09G14510 ONIVA09G14810
ONIVA09G14880 ONIVA09G15290 ONIVA09G15400 ONIVA09G15430 ONIVA09G15610 ONIVA09G15700 ONIVA09G15970 ONIVA09G15980 ONIVA09G15990 ONIVA09G16210 ONIVA09G16320 ONIVA09G16340 ONIVA09G16500 ONIVA09G16550 ONIVA09G16890 ONIVA09G16960 ONIVA09G16980 ONIVA09G17360 ONIVA09G17370 ONIVA09G17480 ONIVA09G17690 ONIVA09G17840 ONIVA09G17910 ONIVA09G17980 ONIVA09G18070
ONIVA09G18110 ONIVA09G18220 ONIVA09G18320 ONIVA09G18340 ONIVA09G18380 ONIVA09G18410 ONIVA09G18550 ONIVA09G18750 ONIVA09G18770 ONIVA09G18810 ONIVA09G18830 ONIVA09G18890 ONIVA09G19050 ONIVA09G19090 ONIVA09G19270 ONIVA09G19480 ONIVA09G19520 ONIVA09G19560 ONIVA09G19600 ONIVA09G19630 ONIVA09G19780 ONIVA09G19800 ONIVA09G19870 ONIVA09G19990 ONIVA09G20010
ONIVA09G20220 ONIVA09G20560 ONIVA09G20580 ONIVA09G20670 ONIVA09G20830 ONIVA09G20840 ONIVA10G00260 ONIVA10G00360 ONIVA10G00450 ONIVA10G00880 ONIVA10G01090 ONIVA10G01120 ONIVA10G01350 ONIVA10G01500 ONIVA10G01530 ONIVA10G01560 ONIVA10G01680 ONIVA10G01730 ONIVA10G01760 ONIVA10G02060 ONIVA10G02190 ONIVA10G02270 ONIVA10G02400 ONIVA10G02410 ONIVA10G02700
ONIVA10G03130 ONIVA10G03240 ONIVA10G03510 ONIVA10G03600 ONIVA10G03900 ONIVA10G03930 ONIVA10G04030 ONIVA10G04150 ONIVA10G04160 ONIVA10G04210 ONIVA10G04250 ONIVA10G04350 ONIVA10G04610 ONIVA10G04750 ONIVA10G04810 ONIVA10G05270 ONIVA10G05390 ONIVA10G05560 ONIVA10G05710 ONIVA10G05830 ONIVA10G06010 ONIVA10G06110 ONIVA10G06210 ONIVA10G06230 ONIVA10G06620
ONIVA10G06690 ONIVA10G06820 ONIVA10G06860 ONIVA10G06910 ONIVA10G06940 ONIVA10G06960 ONIVA10G06980 ONIVA10G07310 ONIVA10G07390 ONIVA10G07480 ONIVA10G07490 ONIVA10G07570 ONIVA10G07600 ONIVA10G08020 ONIVA10G08130 ONIVA10G08190 ONIVA10G08290 ONIVA10G08400 ONIVA10G08470 ONIVA10G08540 ONIVA10G08850 ONIVA10G08970 ONIVA10G09020 ONIVA10G09080 ONIVA10G09390
ONIVA10G09820 ONIVA10G09950 ONIVA10G09960 ONIVA10G10330 ONIVA10G10340 ONIVA10G10420 ONIVA10G10460 ONIVA10G10510 ONIVA10G10560 ONIVA10G10580 ONIVA10G10740 ONIVA10G10840 ONIVA10G10970 ONIVA10G11160 ONIVA10G11640 ONIVA10G11770 ONIVA10G11830 ONIVA10G12070 ONIVA10G12090 ONIVA10G12180 ONIVA10G12560 ONIVA10G12600 ONIVA10G12870 ONIVA10G13050 ONIVA10G13100
ONIVA10G13340 ONIVA10G13350 ONIVA10G13380 ONIVA10G13440 ONIVA10G13520 ONIVA10G13650 ONIVA10G13710 ONIVA10G13960 ONIVA10G13990 ONIVA10G14010 ONIVA10G14020 ONIVA10G14040 ONIVA10G14120 ONIVA10G14170 ONIVA10G14220 ONIVA10G14460 ONIVA10G14620 ONIVA10G14760 ONIVA10G14890 ONIVA10G14910 ONIVA10G14920 ONIVA10G15160 ONIVA10G15190 ONIVA10G15550 ONIVA10G15570
ONIVA10G15780 ONIVA10G15900 ONIVA10G16130 ONIVA10G16160 ONIVA10G16260 ONIVA10G16300 ONIVA10G16310 ONIVA10G16470 ONIVA10G16620 ONIVA10G16690 ONIVA10G17040 ONIVA10G17100 ONIVA10G17170 ONIVA10G17300 ONIVA10G17400 ONIVA10G17710 ONIVA10G17740 ONIVA10G17820 ONIVA10G17840 ONIVA10G17850 ONIVA10G17980 ONIVA10G18030 ONIVA10G18070 ONIVA10G18560 ONIVA10G18910
ONIVA10G18940 ONIVA10G19020 ONIVA10G19040 ONIVA10G19070 ONIVA10G19090 ONIVA10G19240 ONIVA10G19370 ONIVA10G19550 ONIVA10G19700 ONIVA10G19830 ONIVA10G19880 ONIVA10G19970 ONIVA10G20100 ONIVA10G20260 ONIVA10G20350 ONIVA10G20650 ONIVA10G20720 ONIVA10G20910 ONIVA10G21090 ONIVA10G21100 ONIVA10G21510 ONIVA10G21560 ONIVA10G21810 ONIVA10G21870 ONIVA10G21950
ONIVA11G00090 ONIVA11G00260 ONIVA11G00340 ONIVA11G00450 ONIVA11G00500 ONIVA11G00530 ONIVA11G00580 ONIVA11G00620 ONIVA11G00800 ONIVA11G00830 ONIVA11G00870 ONIVA11G00910 ONIVA11G00980 ONIVA11G01060 ONIVA11G01160 ONIVA11G01170 ONIVA11G01320 ONIVA11G01370 ONIVA11G01380 ONIVA11G01420 ONIVA11G01430 ONIVA11G01550 ONIVA11G01720 ONIVA11G01800 ONIVA11G02200
ONIVA11G02270 ONIVA11G02320 ONIVA11G02430 ONIVA11G02440 ONIVA11G02480 ONIVA11G02670 ONIVA11G02690 ONIVA11G02770 ONIVA11G02880 ONIVA11G03090 ONIVA11G03110 ONIVA11G03200 ONIVA11G03250 ONIVA11G03280 ONIVA11G03580 ONIVA11G03600 ONIVA11G03690 ONIVA11G04120 ONIVA11G04270 ONIVA11G04340 ONIVA11G04380 ONIVA11G04400 ONIVA11G04470 ONIVA11G04510 ONIVA11G04570
ONIVA11G04660 ONIVA11G04680 ONIVA11G04740 ONIVA11G04830 ONIVA11G04930 ONIVA11G05030 ONIVA11G05200 ONIVA11G05220 ONIVA11G05260 ONIVA11G05570 ONIVA11G05630 ONIVA11G05740 ONIVA11G05810 ONIVA11G05940 ONIVA11G05960 ONIVA11G05970 ONIVA11G06080 ONIVA11G06130 ONIVA11G06140 ONIVA11G06170 ONIVA11G06180 ONIVA11G06190 ONIVA11G06300 ONIVA11G06490 ONIVA11G06540
ONIVA11G06610 ONIVA11G06780 ONIVA11G06800 ONIVA11G06900 ONIVA11G06950 ONIVA11G07070 ONIVA11G07130 ONIVA11G07440 ONIVA11G07560 ONIVA11G07700 ONIVA11G07800 ONIVA11G07860 ONIVA11G07960 ONIVA11G08000 ONIVA11G08140 ONIVA11G08150 ONIVA11G08160 ONIVA11G08220 ONIVA11G08260 ONIVA11G08310 ONIVA11G08460 ONIVA11G08480 ONIVA11G08490 ONIVA11G08850 ONIVA11G09020
ONIVA11G09100 ONIVA11G09230 ONIVA11G09420 ONIVA11G09470 ONIVA11G09740 ONIVA11G10650 ONIVA11G10950 ONIVA11G11010 ONIVA11G11100 ONIVA11G11470 ONIVA11G11620 ONIVA11G11680 ONIVA11G11760 ONIVA11G11930 ONIVA11G12370 ONIVA11G12500 ONIVA11G12520 ONIVA11G12580 ONIVA11G12700 ONIVA11G12710 ONIVA11G12860 ONIVA11G12910 ONIVA11G13050 ONIVA11G13080 ONIVA11G13120
ONIVA11G13140 ONIVA11G13190 ONIVA11G13710 ONIVA11G14140 ONIVA11G14270 ONIVA11G14440 ONIVA11G15040 ONIVA11G15050 ONIVA11G15100 ONIVA11G15240 ONIVA11G15460 ONIVA11G15600 ONIVA11G15750 ONIVA11G15760 ONIVA11G16110 ONIVA11G16150 ONIVA11G16180 ONIVA11G16240 ONIVA11G16330 ONIVA11G16740 ONIVA11G17050 ONIVA11G17090 ONIVA11G17130 ONIVA11G17140 ONIVA11G17160
ONIVA11G17270 ONIVA11G17280 ONIVA11G17310 ONIVA11G17710 ONIVA11G17750 ONIVA11G17800 ONIVA11G18350 ONIVA11G18360 ONIVA11G18670 ONIVA11G18800 ONIVA11G18830 ONIVA11G19180 ONIVA11G19190 ONIVA11G19200 ONIVA11G19420 ONIVA11G19430 ONIVA11G19470 ONIVA11G19780 ONIVA11G19790 ONIVA11G20000 ONIVA11G20080 ONIVA11G20630 ONIVA11G20700 ONIVA11G20710 ONIVA11G20790
ONIVA11G20830 ONIVA11G20870 ONIVA11G20880 ONIVA11G20990 ONIVA11G21080 ONIVA11G21190 ONIVA11G21290 ONIVA11G21370 ONIVA11G21740 ONIVA11G21770 ONIVA11G21840 ONIVA11G22160 ONIVA11G22330 ONIVA11G22490 ONIVA11G22550 ONIVA11G22640 ONIVA11G22650 ONIVA11G22860 ONIVA11G22980 ONIVA11G23170 ONIVA11G23250 ONIVA11G23300 ONIVA12G00130 ONIVA12G00220 ONIVA12G00230
ONIVA12G00290 ONIVA12G00380 ONIVA12G00950 ONIVA12G01000 ONIVA12G01010 ONIVA12G01030 ONIVA12G01090 ONIVA12G01100 ONIVA12G01210 ONIVA12G01230 ONIVA12G01260 ONIVA12G01330 ONIVA12G01360 ONIVA12G01440 ONIVA12G01580 ONIVA12G01590 ONIVA12G01640 ONIVA12G01650 ONIVA12G01790 ONIVA12G02040 ONIVA12G02060 ONIVA12G02180 ONIVA12G02610 ONIVA12G02630 ONIVA12G02690
ONIVA12G03130 ONIVA12G03180 ONIVA12G03270 ONIVA12G03290 ONIVA12G03340 ONIVA12G03560 ONIVA12G03680 ONIVA12G04110 ONIVA12G04170 ONIVA12G04310 ONIVA12G04420 ONIVA12G04430 ONIVA12G04690 ONIVA12G04910 ONIVA12G04930 ONIVA12G04980 ONIVA12G05260 ONIVA12G05310 ONIVA12G05570 ONIVA12G05910 ONIVA12G05940 ONIVA12G06100 ONIVA12G06300 ONIVA12G06310 ONIVA12G06360
ONIVA12G06370 ONIVA12G06390 ONIVA12G06480 ONIVA12G06880 ONIVA12G06940 ONIVA12G06990 ONIVA12G07180 ONIVA12G07380 ONIVA12G07530 ONIVA12G07570 ONIVA12G07670 ONIVA12G08280 ONIVA12G08300 ONIVA12G08440 ONIVA12G08480 ONIVA12G09060 ONIVA12G09110 ONIVA12G09120 ONIVA12G09240 ONIVA12G09330 ONIVA12G09340 ONIVA12G09740 ONIVA12G09800 ONIVA12G10020 ONIVA12G10040
ONIVA12G10070 ONIVA12G10210 ONIVA12G10420 ONIVA12G10480 ONIVA12G10620 ONIVA12G10880 ONIVA12G10910 ONIVA12G10970 ONIVA12G10990 ONIVA12G11120 ONIVA12G11160 ONIVA12G11310 ONIVA12G11330 ONIVA12G11360 ONIVA12G11380 ONIVA12G11880 ONIVA12G12050 ONIVA12G12150 ONIVA12G12250 ONIVA12G12280 ONIVA12G12360 ONIVA12G12400 ONIVA12G12540 ONIVA12G12630 ONIVA12G12650
ONIVA12G12920 ONIVA12G13030 ONIVA12G13190 ONIVA12G13290 ONIVA12G13380 ONIVA12G13470 ONIVA12G13500 ONIVA12G13630 ONIVA12G13640 ONIVA12G13680 ONIVA12G13840 ONIVA12G13950 ONIVA12G14110 ONIVA12G14130 ONIVA12G14300 ONIVA12G14450 ONIVA12G14540 ONIVA12G14560 ONIVA12G14820 ONIVA12G14830 ONIVA12G15070 ONIVA12G15080 ONIVA12G15100 ONIVA12G15160 ONIVA12G15330
ONIVA12G15460 ONIVA12G15500 ONIVA12G15510 ONIVA12G15620 ONIVA12G15880 ONIVA12G16280 ONIVA12G16390 ONIVA12G16400 ONIVA12G16510 ONIVA12G16560 ONIVA12G16600 ONIVA12G16780 ONIVA12G16840 ONIVA12G16910 ONIVA12G16930 ONIVA12G17050 ONIVA12G17090 ONIVA12G17100 ONIVA12G17120 ONIVA12G17190 ONIVA12G17210 ONIVA12G17220 ONIVA12G17230 ONIVA12G17330 ONIVA12G17430
ONIVA12G17520 ONIVA12G17720 ONIVA12G17770 ONIVA12G17840 ONIVA12G17860 ONIVA12G17900 ONIVA12G17970 ONIVA12G18070 ONIVA12G18120 ONIVA12G18220 ONIVA12G18230 ONIVA12G18270 ONIVA12G18370 ONIVA12G18390 ONIVA12G18860 ONIVA12G18870 ONIVA12G18960
